Lysine degradation in unclassified Oscillospiraceae (metagenomic species pangenome msp_0552)
Subsystem of Gut microbiome atlas model msp_0552, a genome-scale metabolic model of unclassified Oscillospiraceae (metagenomic species pangenome msp_0552). It holds 3 reactions.
The model file names no subsystems; reactions are grouped by the subsystem or pathway that their identifiers have in BiGG, VMH, KEGG or MetaCyc, so a group may be only a fragment of its pathway.

1. L-Lysine carboxy-lyase, EC 4.1.1.18
   L-Lysine + H+ → CO2 + Cadaverine  (cytosol)

2. 5,10-Methylenetetrahydrofolate:glycine hydroxymethyltransferase, EC 2.1.2.1, 4.1.2.-
   Glycine + 4-Trimethylammoniobutanal ⇌ 3-Hydroxy-N6,N6,N6-trimethyl-L-lysine  (cytosol)

3. N6-Acetyl-L-lysine:2-oxoglutarate aminotransferase, EC 2.6.1.39, 2.6.1.65, 2.6.1.-
   2-Oxoglutarate + N6-Acetyl-L-lysine ⇌ L-Glutamate + 2-Oxo-6-acetamidocaproate  (cytosol)